Organism: Streptococcus agalactiae 2603V/R. Proteins placed by automatic annotation (unreviewed entries).

Sub-pathway: pyruvate from D-glyceraldehyde 3-phosphate
Step 5 of 5: pyruvate kinase (EC 2.7.1.40). Genes: pyk (SAG0941, Q8E000)
  pyruvate + ATP = phosphoenolpyruvate + ADP + H(+) [RHEA:18157]

Pathway: glycolysis (carbohydrate degradation) in Streptococcus agalactiae 2603V/R.
